Target: Prtg
Organism: Mus musculus (translated from human by orthology)
Evidence: text mining, prediction, high-throughput screens or automatic expansion of pathway diagrams; not curated as such by hand
Identifier: Q2EY15
Protein name: Protogenin

Text-mined or predicted regulation:
1. Transcription factors without a cited paper, each regulates transcription of Prtg: Arid2, Eomes, Nanog, Sox2 [ReMap, DoRothEA confidence D]; Ctcf, Esr1, Fos, Foxa1, Gata2, Gata3, Hnf4a, Mitf, Prdm14, Stat1, Tfap2c [PAZAR, DoRothEA confidence D]